Organism: Bugula neritina. Proteins placed by automatic annotation (unreviewed entries).

Sub-pathway: pyridoxal 5'-phosphate from pyridoxal
Step 1 of 1: pyridoxal kinase (EC 2.7.1.35). Genes: EB796_021049 (A0A7J7J4Q2), EB796_000055 (A0A7J7KTV3)
  pyridoxal + ATP = pyridoxal 5'-phosphate + ADP + H(+) [RHEA:10224]
  pyridoxamine + ATP = pyridoxamine 5'-phosphate + ADP + H(+) [RHEA:25104]
  pyridoxine + ATP = pyridoxine 5'-phosphate + ADP + H(+) [RHEA:25108]

Not placed at a step:
Other members. Genes: EB796_000540 (A0A7J7KST4), EB796_000411 (A0A7J7KSY8)

Pathway: pyridoxal 5'-phosphate salvage (cofactor metabolism) in Bugula neritina.
